Organism: Homo sapiens

Predicted complexes listed under this subunit:
- [this subunit], LIN28A [hu.MAP3]
- [this subunit], DNASE1L1 [hu.MAP]
- [this subunit], UNC50, LIN28A [hu.MAP3]
- [this subunit], IREB2, UNC50, LIN28A [hu.MAP3]
- [this subunit], UNC50, ZNF384, LIN28A [hu.MAP3]
- [this subunit], IREB2, UNC50, PABPC5, LIN28A [hu.MAP3]
- [this subunit], ZNF672, UNC50, ZNF384, LIN28A [hu.MAP3]
- [this subunit], IREB2, ZNF672, UNC50, ZNF384, LIN28A [hu.MAP3]
- [this subunit], ZNF672, UNC50, DIS3L2, ZNF384, LIN28A [hu.MAP3]
- [this subunit], IREB2, ZNF672, UNC50, ZNF384, PABPC5, LIN28A [hu.MAP3]

Subunit: FBLL1